One carbon pool by folate - Fusarium musae
KEGG pathway fmu00670
Organism: Fusarium musae (Eukaryotes > Fungi > Ascomycetes > Sordariomycetes)
Projected from a reference pathway through KEGG orthologs, so not all of it need apply to this organism.
Class: Metabolism > Metabolism of cofactors and vitamins

C1-unit interconversion, eukaryotes (module M00141, complete in this genome)
1) Tetrahydrofolate <=> 5,10-Methylenetetrahydrofolate. 5,10-Methylenetetrahydrofolate + Glycine + H2O <=> Tetrahydrofolate + L-Serine (R00945, EC 2.1.2.1). Catalysed by glycine hydroxymethyltransferase: CBS2_1 (J7337_005509), J7337_006996, CBS2_2 (J7337_008682).
2) 5,10-Methylenetetrahydrofolate <=> 5,10-Methenyltetrahydrofolate. 5,10-Methylenetetrahydrofolate + NADP+ <=> 5,10-Methenyltetrahydrofolate + NADPH (R01220, EC 1.5.1.5). Catalysed by methylenetetrahydrofolate dehydrogenase (NADP+) / methenyltetrahydrofolate cyclohydrolase / formyltetrahydrofolate synthetase: J7337_005855. Alternatively: 5,10-Methylenetetrahydrofolate + NAD+ <=> 5,10-Methenyltetrahydrofolate + NADH (R01218, EC 1.5.1.15). Catalysed by methylenetetrahydrofolate dehydrogenase (NAD+): J7337_001118.
3) 5,10-Methenyltetrahydrofolate <=> 10-Formyltetrahydrofolate. 5,10-Methenyltetrahydrofolate + H2O <=> 10-Formyltetrahydrofolate + H+ (R01655, EC 3.5.4.9). Catalysed by methylenetetrahydrofolate dehydrogenase (NADP+) / methenyltetrahydrofolate cyclohydrolase / formyltetrahydrofolate synthetase: J7337_005855.
4) 10-Formyltetrahydrofolate <=> Tetrahydrofolate. Tetrahydrofolate + Formate + ATP <=> ADP + Orthophosphate + 10-Formyltetrahydrofolate (R00943, EC 6.3.4.3). Catalysed by methylenetetrahydrofolate dehydrogenase (NADP+) / methenyltetrahydrofolate cyclohydrolase / formyltetrahydrofolate synthetase: J7337_005855.

Methionine degradation (module M00035, complete in this genome)
1) L-Methionine => S-Adenosyl-L-methionine. Orthophosphate + Diphosphate + S-Adenosyl-L-methionine <=> ATP + L-Methionine + H2O (R00177, EC 2.5.1.6). Catalysed by S-adenosylmethionine synthetase: ETH1 (J7337_001114).
2) S-Adenosyl-L-methionine => S-Adenosyl-L-homocysteine. S-Adenosyl-L-methionine + DNA cytosine <=> S-Adenosyl-L-homocysteine + 5-Methylcytosine in DNA (R04858, EC 2.1.1.37). Catalysed by DNA (cytosine-5)-methyltransferase 1: J7337_008368, J7337_009834.
3) S-Adenosyl-L-homocysteine => L-Homocysteine. S-Adenosyl-L-homocysteine + H2O <=> Adenosine + L-Homocysteine (R00192, EC 3.13.2.1). Catalysed by adenosylhomocysteinase: SAH1 (J7337_009532).
4) L-Serine + L-Homocysteine => L-Cystathionine. L-Serine + L-Homocysteine <=> L-Cystathionine + H2O (R01290, EC 4.2.1.22). Catalysed by cystathionine beta-synthase: J7337_002177.

Further reactions
- L-Cystathionine => L-Cysteine. L-Cystathionine + H2O <=> L-Cysteine + Ammonia + 2-Oxobutanoate (R01001, EC 4.4.1.1). Catalysed by cystathionine gamma-lyase: CYS3 (J7337_000715).
- Betaine aldehyde => Betaine. Betaine aldehyde + NAD+ + H2O <=> Betaine + NADH + 2 H+ (R02565, EC 1.2.1.8). Catalysed by betaine-aldehyde dehydrogenase: J7337_004301.
- Betaine aldehyde => Betaine. Betaine aldehyde + NADP+ + H2O <=> Betaine + NADPH + 2 H+ (R02566, EC 1.2.1.8). Catalysed by betaine-aldehyde dehydrogenase: J7337_004301.
- Tetrahydrofolate + N,N-Dimethylglycine => 5,10-Methylenetetrahydrofolate + Sarcosine. N,N-Dimethylglycine + Tetrahydrofolate + Oxygen <=> Sarcosine + 5,10-Methylenetetrahydrofolate + Hydrogen peroxide (R01564, EC 1.5.3.10). Catalysed by dimethylglycine oxidase: J7337_013376.
- Tetrahydrofolate <=> 5,10-Methylenetetrahydrofolate. [Protein]-S8-aminomethyldihydrolipoyllysine + Tetrahydrofolate <=> Dihydrolipoylprotein + 5,10-Methylenetetrahydrofolate + Ammonia (R04125, EC 2.1.2.10). Catalysed by glycine cleavage system T protein (aminomethyltransferase): J7337_000744.
- 5,10-Methylenetetrahydrofolate => 5-Methyltetrahydrofolate. 5-Methyltetrahydrofolate + NADP+ <=> 5,10-Methylenetetrahydrofolate + NADPH + H+ (R01224, EC 1.5.1.53). Catalysed by methylenetetrahydrofolate reductase (NADPH): J7337_002907, J7337_004132.
- 5,10-Methylenetetrahydrofolate <=> Dihydrofolate. dUMP + 5,10-Methylenetetrahydrofolate <=> Dihydrofolate + dTMP (R02101, EC 2.1.1.45). Catalysed by thymidylate synthase: J7337_000853.
- Dihydrofolate <=> Tetrahydrofolate. Tetrahydrofolate + NAD+ <=> Dihydrofolate + NADH + H+ (R00936, EC 1.5.1.3). Catalysed by dihydrofolate reductase: J7337_002409.
- Dihydrofolate <=> Tetrahydrofolate. Tetrahydrofolate + NADP+ <=> Dihydrofolate + NADPH + H+ (R00939, EC 1.5.1.3). Catalysed by dihydrofolate reductase: J7337_002409.
- 5,10-Methenyltetrahydrofolate => Folinic acid. Folinic acid <=> 5,10-Methenyltetrahydrofolate + H2O (R02300, EC 2.1.2.10). Catalysed by glycine cleavage system T protein (aminomethyltransferase): J7337_000744.
- Folinic acid => 5,10-Methenyltetrahydrofolate. ATP + Folinic acid + H+ <=> ADP + Orthophosphate + 5,10-Methenyltetrahydrofolate (R02301, EC 6.3.3.2). Catalysed by 5-formyltetrahydrofolate cyclo-ligase: J7337_004395.
- 5,10-Methenyltetrahydrofolate => Tetrahydrofolate. 5'-Phosphoribosylglycinamide + 5,10-Methenyltetrahydrofolate + H2O <=> 5'-Phosphoribosyl-N-formylglycinamide + Tetrahydrofolate (R04326, EC 2.1.2.2). Catalysed by phosphoribosylglycinamide formyltransferase: J7337_008440.
- 10-Formyltetrahydrofolate => Tetrahydrofolate. 10-Formyltetrahydrofolate + H2O <=> Formate + Tetrahydrofolate (R00944, EC 3.5.1.10). Catalysed by formyltetrahydrofolate deformylase: J7337_009295.
- 10-Formyltetrahydrofolate <=> Tetrahydrofolate. 10-Formyltetrahydrofolate + 5'-Phosphoribosylglycinamide <=> Tetrahydrofolate + 5'-Phosphoribosyl-N-formylglycinamide (R04325, EC 2.1.2.2). Catalysed by phosphoribosylglycinamide formyltransferase: J7337_008440.
- 10-Formyltetrahydrofolate <=> Tetrahydrofolate. 10-Formyltetrahydrofolate + 1-(5'-Phosphoribosyl)-5-amino-4-imidazolecarboxamide <=> Tetrahydrofolate + 1-(5'-Phosphoribosyl)-5-formamido-4-imidazolecarboxamide (R04560, EC 2.1.2.3). Catalysed by phosphoribosylaminoimidazolecarboxamide formyltransferase / IMP cyclohydrolase: ADE17 (J7337_000914).
- L-Homocysteine => L-Methionine. S-Methyl-L-methionine + L-Homocysteine <=> 2 L-Methionine (R11063, EC 2.1.1.10). Catalysed by homocysteine S-methyltransferase: J7337_003902.
- Folate => Tetrahydrofolate. Tetrahydrofolate + 2 NAD+ <=> Folate + 2 NADH + 2 H+ (R00937, EC 1.5.1.3). Catalysed by dihydrofolate reductase: J7337_002409.
- Folate => Tetrahydrofolate. Tetrahydrofolate + 2 NADP+ <=> Folate + 2 NADPH + 2 H+ (R00940, EC 1.5.1.3). Catalysed by dihydrofolate reductase: J7337_002409.
- Folate <=> Dihydrofolate. Dihydrofolate + NAD+ <=> Folate + NADH + H+ (R02235, EC 1.5.1.3). Catalysed by dihydrofolate reductase: J7337_002409.
- Folate <=> Dihydrofolate. Dihydrofolate + NADP+ <=> Folate + NADPH + H+ (R02236, EC 1.5.1.3). Catalysed by dihydrofolate reductase: J7337_002409.

Other genes on the map
- J7337_008680: hypothetical protein [K00281; EC 1.4.4.2]
- LPD1 (J7337_007114): dihydrolipoamide dehydrogenase precursor [K00382; EC 1.8.1.4]
- J7337_008681: hypothetical protein [K02437]
- J7337_009285: hypothetical protein [K02437]

Modules complete in this genome
- Methionine degradation (M00035)
- C1-unit interconversion, eukaryotes (M00141)
- Cysteine biosynthesis, homocysteine + serine => cysteine (M00338)
- Glycine cleavage system (M00621)
